D-Amino acid metabolism - Shewanella frigidimarina
KEGG pathway sfr00470
Organism: Shewanella frigidimarina (Prokaryotes > Bacteria > other Gammaproteobacteria > Shewanella)
The steps and any description are KEGG's general ones. This genome's genes are matched to them by orthology.
Class: Metabolism > Metabolism of other amino acids

Reactions:
- L-Arginine <=> D-Arginine (R00567, EC 5.1.1.10). Catalysed by amino-acid racemase: Sfri_1897.
- L-Alanine <=> D-Alanine (R00401, EC 5.1.1.1). Catalysed by alanine racemase: Sfri_3345.
- D-Alanine => D-Alanyl-D-alanine. ATP + 2 D-Alanine <=> ADP + Orthophosphate + D-Alanyl-D-alanine (R01150, EC 6.3.2.4). Catalysed by D-alanine-D-alanine ligase: Sfri_2550.
- L-Glutamine <=> D-Glutamine (R00579, EC 5.1.1.10). Catalysed by amino-acid racemase: Sfri_1897.
- D-Glutamine => D-Glutamate. D-Glutamine + H2O <=> D-Glutamate + Ammonia (R01579, EC 3.5.1.2). Catalysed by glutaminase: Sfri_2870.
- D-Glutamate => UDP-N-acetylmuramoyl-L-alanyl-D-glutamate. ATP + UDP-N-acetylmuramoyl-L-alanine + D-Glutamate <=> ADP + Orthophosphate + UDP-N-acetylmuramoyl-L-alanyl-D-glutamate (R02783, EC 6.3.2.9). Catalysed by UDP-N-acetylmuramoylalanine--D-glutamate ligase: Sfri_3806.
- L-Glutamate <=> D-Glutamate (R00260, EC 5.1.1.3). Catalysed by glutamate racemase: Sfri_0126.
- L-Serine <=> D-Serine (R00589, EC 5.1.1.10). Catalysed by amino-acid racemase: Sfri_1897.
- L-Ornithine <=> D-Ornithine (R00672, EC 5.1.1.10). Catalysed by amino-acid racemase: Sfri_1897.
- L-Cysteine <=> D-Cysteine (R00903, EC 5.1.1.10). Catalysed by amino-acid racemase: Sfri_1897.
- LL-2,6-Diaminoheptanedioate <=> meso-2,6-Diaminoheptanedioate (R02735, EC 5.1.1.7). Catalysed by diaminopimelate epimerase: Sfri_0445.
- meso-2,6-Diaminoheptanedioate => L-Lysine. meso-2,6-Diaminoheptanedioate <=> L-Lysine + CO2 (R00451, EC 4.1.1.20). Catalysed by diaminopimelate decarboxylase: Sfri_0444.
- L-Lysine <=> D-Lysine (R00460, EC 5.1.1.10). Catalysed by amino-acid racemase: Sfri_1897.
